# Rb1
Organism: Rattus norvegicus (translated from human by orthology)
Evidence: text mining, prediction, high-throughput screens or automatic expansion of pathway diagrams; not curated as such by hand
Identifier: P33568
Protein name: Retinoblastoma-associated protein

Text-mined or predicted regulation:
App (Amyloid-beta precursor protein) acts on Rb1 [REACH; PMID 11640947, 25502341]
A0A8I6A0L1 acts on Rb1 [Sparser; PMID 21593195]
A6HRX7 acts on Rb1 [Sparser; PMID 21504794]
A6I3C9 acts on Rb1 [REACH; PMID 28607169]
Ada acts on Rb1 [REACH; PMID 26398439]
Ano7 (Anoctamin-7) acts on Rb1 [Sparser; PMID 26011939]
Cyld acts on Rb1 [Sparser; PMID 21593195]
Gnl1 acts on Rb1 [REACH; PMID 30061673]
Gnl3l acts on Rb1 [REACH; PMID 26274615]
Gsk3b acts on Rb1 [NetworKIN; PMID 17570479]
Hgf (Hepatocyte growth factor) acts on Rb1 [BEL-Large-Corpus; PMID 17667909]
Ifng (Interferon gamma) acts on Rb1 [REACH; PMID 27862183]
Il1rl1 acts on Rb1 [REACH; PMID 29226265]
Kdm6b acts on Rb1 [REACH; PMID 27514027]
Lep (Leptin) acts on Rb1 [REACH, Sparser; PMID 19775291]
Lrp1 acts on Rb1 [REACH; PMID 26634655]
Map2k1 acts on Rb1 [REACH; PMID 15547725]
Nf2 acts on Rb1 [REACH; PMID 21490307]
Rps20 (Small ribosomal subunit protein uS10) acts on Rb1 [REACH; PMID 30061673]
Rps20l2 acts on Rb1 [REACH; PMID 30061673]
Rps20l4 acts on Rb1 [REACH; PMID 30061673]
Runx1 acts on Rb1 [REACH; PMID 30300583]
Runx1t1 acts on Rb1 [REACH; PMID 30300583]
Ssbp1 acts on Rb1 [REACH; PMID 33516252]
Tor1a (Torsin-1A) acts on Rb1 [REACH; PMID 24361483]
Umps acts on Rb1 [REACH; PMID 19789308]
A6JX14 induces transcription of Rb1 [ExTRI; PMID 11500496, 14506250, 8112300, 8632901]
E2f3 induces transcription of Rb1 [ExTRI; PMID 16449662, 19015245, 24287699, 9711036]
Tfap2a induces transcription of Rb1 [ExTRI; PMID 11835395, 21850486, 9632747, 9776742]
Tbp induces transcription of Rb1 [ExTRI; PMID 10197586, 9242374, 9400991]
A0A8I5ZMQ8 induces transcription of Rb1 [ExTRI, PAZAR, DoRothEA confidence D; PMID 17363576, 21663659]
Arid4a represses transcription of Rb1 [ExTRI, GEREDB; PMID 10496363, 21148318]
Hbp1 induces transcription of Rb1 [ExTRI; PMID 16966377, 18031610]
Hinfp induces transcription of Rb1 [ExTRI; PMID 14752047, 15541338]
Pax6 (Paired box protein Pax-6) induces transcription of Rb1 [ExTRI; PMID 15558475, 23622063]
Spi1 induces transcription of Rb1 [ENCODE-proximal, ExTRI; PMID 12588990, 14559995]
Taf1 induces transcription of Rb1 [ExTRI; PMID 7724524, 9242374]
Zbtb7a represses transcription of Rb1 [ExTRI, GEREDB; PMID 18801742, 23727861]
A6HB98 induces transcription of Rb1 [ExTRI; PMID 10644764]
A6HJ62 induces transcription of Rb1 [ExTRI; PMID 9766506]
A6HTZ6 induces transcription of Rb1 [ExTRI; PMID 8493578]
A6IIG2 induces transcription of Rb1 [ExTRI; PMID 17163992]
A6J730 induces transcription of Rb1 [ExTRI; PMID 15870077]
A6J8V5 induces transcription of Rb1 [ExTRI; PMID 8649843]
A6JDX4 induces transcription of Rb1 [ExTRI; PMID 15647262]
A6JMJ5 induces transcription of Rb1 [ExTRI; PMID 17363576]
Cebpb (CCAAT/enhancer-binding protein beta) induces transcription of Rb1 [ExTRI; PMID 16687924]
Cebpd (CCAAT/enhancer-binding protein delta) induces transcription of Rb1 [ExTRI; PMID 20971808]
Cxxc1 induces transcription of Rb1 [ExTRI; PMID 21663659]
D3ZGG0 induces transcription of Rb1 [ExTRI; PMID 22957312]
Ddit3 induces transcription of Rb1 [ExTRI; PMID 20971808]
Dnmt3a (DNA (cytosine-5)-methyltransferase 3A) induces transcription of Rb1 [ExTRI; PMID 22733537]
Fli1 induces transcription of Rb1 [ExTRI; PMID 10330185]
Grhl3 induces transcription of Rb1 [ExTRI; PMID 16581787]
Gtf2ird1 induces transcription of Rb1 [ExTRI; PMID 10642537]
Hes1 (Transcription factor HES-1) induces transcription of Rb1 [ExTRI; PMID 16753023]
Hmga1 (High mobility group protein HMG-I/HMG-Y) induces transcription of Rb1 [ExTRI; PMID 17877762]
Hr induces transcription of Rb1 [ExTRI; PMID 11268000]
Id2 (DNA-binding protein inhibitor ID-2) induces transcription of Rb1 [ExTRI; PMID 21900881]
Mbd2 induces transcription of Rb1 [ExTRI; PMID 15541338]
Ncor1 induces transcription of Rb1 [ExTRI; PMID 12466959]
Nfkb1 induces transcription of Rb1 [ExTRI; PMID 8798717]
Nr4a1 (Nuclear receptor subfamily 4 group A member 1) induces transcription of Rb1 [ExTRI; PMID 15701640]
Pax8 (Paired box protein Pax-8) induces transcription of Rb1 [ExTRI; PMID 21602887]
Pdx1 (Pancreas/duodenum homeobox protein 1) induces transcription of Rb1 [ExTRI; PMID 21399612]
Pgr induces transcription of Rb1 [GEREDB; PMID 8640761]
Rara induces transcription of Rb1 [ExTRI; PMID 11583987]
Smad6 represses transcription of Rb1 [GEREDB; PMID 12464389]
Son induces transcription of Rb1 [ExTRI; PMID 20876580]
Sp3 induces transcription of Rb1 [ExTRI; PMID 9242631]
Stat5b induces transcription of Rb1 [ExTRI; PMID 15055356]
Tbx15 induces transcription of Rb1 [ExTRI; PMID 18596044]
Thra (Thyroid hormone receptor alpha) induces transcription of Rb1 [ExTRI; PMID 12668276]
Wt1 induces transcription of Rb1 [ExTRI; PMID 12444079]
Zbtb17 induces transcription of Rb1 [ExTRI; PMID 22099967]
Transcription factors without a cited paper, each regulates transcription of Rb1: A6KCI3 [ARACNe-GTEx, RegNetwork, TRED, DoRothEA confidence D]; Ets1, Foxa1, Runx1, Zfp263 [PAZAR, DoRothEA confidence D]; Hnf4a [HOCOMOCO, PAZAR, DoRothEA confidence C]
Phosphorylation at Ser242 by A0A0G2K2H2 [REACH; PMID 17556661]; Gsk3b [KEA; PMID 17570479]
Phosphorylation at Thr245 by A0A0G2K2H2 [REACH; PMID 17556661]; Gsk3b [KEA; PMID 17570479]
Phosphorylation at Thr366 by A6JJR8 [KEA; PMID 17570479]; Gsk3b [KEA; PMID 17570479]
Phosphorylation at Ser600 by A6K295 [REACH, Sparser; PMID 15081408, 27811360]; Rb1 [REACH, Sparser; PMID 12895470, 28211617]; Cdk5 [REACH, Sparser; PMID 21504794]; Ssbp1 [REACH; PMID 33516252]
Phosphorylation at Ser772 by Cdk2 [REACH, Sparser; PMID 15530855, 24466208, 27862183, 29330290]; Cdk16 [REACH; PMID 29112787]; A0A0G2K2H2 [REACH; PMID 21430070]; Cdkn2b [REACH; PMID 28892048]; Hgf [BEL-Large-Corpus; PMID 17667909]; Ppp1r10 [REACH; PMID 25483096]; Prkcb [REACH, Sparser; PMID 29088742]; Tor1a [REACH; PMID 24361483]; A0A8I6A1G8 [REACH, RLIMS-P; PMID 17478427]; A0A8I6AMP0 [REACH; PMID 28176922]; Map2k1 [REACH; PMID 15547725]; Gnl3l [REACH; PMID 26274615]; Runx1t1 [REACH; PMID 30300583]; Runx1 [REACH; PMID 30300583]; Rb1 [REACH; PMID 30061673]; Gnl1 [REACH; PMID 30061673]; Rps20l4 [REACH; PMID 30061673]; Rps20l2 [REACH; PMID 30061673]; Rps20 [REACH; PMID 30061673]; Cyld [Sparser; PMID 21593195]; A0A8I6A0L1 [Sparser; PMID 21593195]; Ano7 [Sparser; PMID 26011939]
Phosphorylation at Ser787 by Umps [REACH; PMID 19789308]; Map2k1 [REACH; PMID 15547725]; App [REACH; PMID 11640947]; Ifng [REACH; PMID 27862183]; Ada [REACH; PMID 26398439]; Lep [REACH, Sparser; PMID 19775291]; A6I3C9 [REACH; PMID 28607169]; A6HRX7 [Sparser; PMID 21504794]; Cdk7 [REACH]
Phosphorylation at Ser799 by Smyd2 [REACH; PMID 22787429]; A6JJR8 [KEA; PMID 17570479]; Umps [REACH; PMID 19789308]; A0A8I6G5V3 [REACH; PMID 28615518]; Cdkn2b [REACH; PMID 17475325]; Ssbp1 [REACH; PMID 33516252]; Il1rl1 [REACH; PMID 29226265]; Gsk3b [KEA; PMID 17570479]
Phosphorylation at Ser803 by Smyd2 [REACH; PMID 22787429]; A6JJR8 [KEA; PMID 17570479]; Umps [REACH; PMID 19789308]; A0A8I6G5V3 [REACH; PMID 28615518]; Cdkn2b [REACH; PMID 17475325]; Il1rl1 [REACH; PMID 29226265]; App [REACH; PMID 25502341]; Nf2 [REACH; PMID 21490307]; Kdm6b [REACH; PMID 27514027]; Lrp1 [REACH; PMID 26634655]
Phosphorylation at Thr813 by A0A8I6A6S0 [REACH; PMID 21880723]; A0A8I5ZPI7 [REACH; PMID 30300583]; Runx1t1 [REACH; PMID 30300583]; Runx1 [REACH; PMID 30300583]
Phosphorylation at Thr818 by Ccna2 [RLIMS-P; PMID 9139732]